MapMan bin: RNA biosynthesis > RNA polymerase II-dependent transcription > transcription initiation > TFIIe basal transcription factor heterodimer > subunit alpha
Species: Utricularia gibba
Database: MapMan bin assignment (PLAZA 5.0)
Identifier: 15.3.3.3.1
Parent bin: RNA biosynthesis > RNA polymerase II-dependent transcription > transcription initiation > TFIIe basal transcription factor heterodimer

Genes assigned to this bin (1):
- unitig_699.g19608
